A KEGG organism pathway
Organism: Apodemus sylvaticus (European woodmouse) (Eukaryotes > Animals > Mammals > Rodents)
Derived from the reference map by orthology, which does not show that the pathway is active here.

Reactions
  Malonyl-[acp] methyl ester => 3-Ketoglutaryl-[acp] methyl ester. Malonyl-[acp] methyl ester + Malonyl-[acyl-carrier protein] <=> 3-Ketoglutaryl-[acp] methyl ester + CO2 + Acyl-carrier protein (R10115, EC 2.3.1.179). Catalysed by 3-oxoacyl-[acyl-carrier-protein] synthase II: Oxsm (127690874).
  Glutaryl-[acp] methyl ester => 3-Ketopimeloyl-[acp] methyl ester. Glutaryl-[acp] methyl ester + Malonyl-[acyl-carrier protein] <=> 3-Ketopimeloyl-[acp] methyl ester + CO2 + Acyl-carrier protein (R10119, EC 2.3.1.179). Catalysed by 3-oxoacyl-[acyl-carrier-protein] synthase II: Oxsm.
  Biotin => Biotinyl-5'-AMP. ATP + Biotin <=> Diphosphate + Biotinyl-5'-AMP (R01074, EC 6.3.4.10, 6.3.4.11, 6.3.4.15, 6.3.4.9). Catalysed by biotin---protein ligase: Hlcs (127665619).
  Biotinyl-5'-AMP => Holo-[carboxylase]. Biotinyl-5'-AMP + Apo-[carboxylase] <=> AMP + Holo-[carboxylase] (R05145, EC 6.3.4.10, 6.3.4.11, 6.3.4.15, 6.3.4.9). Catalysed by biotin---protein ligase: Hlcs.
  Biocytin => L-Lysine + Biotin. Biocytin + H2O <=> Biotin + L-Lysine (R01077, EC 3.5.1.12). Catalysed by biotinidase: Btd (127690589).

The pathway described above: Biotin metabolism - Apodemus sylvaticus (European woodmouse)
KEGG pathway asyl00780
Class: Metabolism > Metabolism of cofactors and vitamins
